# Sphfalx0066s0025 targets

Organism: Sphagnum fallax
Source: PlantRegMap
Method: promoter scan with the factor's binding motif, no further support

Genes with the motif in their promoter (102):
Sphfalx0241s0003, Sphfalx0065s0083, Sphfalx0224s0029, Sphfalx0397s0002, Sphfalx0010s0131, Sphfalx0015s0151, Sphfalx0204s0007, Sphfalx0023s0032, Sphfalx0638s0001, Sphfalx0011s0069, Sphfalx0039s0061, Sphfalx0027s0105, Sphfalx0048s0108, Sphfalx0071s0054, Sphfalx0002s0306, Sphfalx0042s0060, Sphfalx0012s0156, Sphfalx0020s0151, Sphfalx0001s0300, Sphfalx0112s0010, Sphfalx0249s0026, Sphfalx0049s0073, Sphfalx0044s0150, Sphfalx0025s0155, Sphfalx0158s0017,
Sphfalx0034s0081, Sphfalx0200s0006, Sphfalx0200s0012, Sphfalx0107s0034, Sphfalx0020s0086, Sphfalx0211s0006, Sphfalx0053s0146, Sphfalx0262s0005, Sphfalx0005s0107, Sphfalx0130s0044, Sphfalx0234s0009, Sphfalx0049s0080, Sphfalx0318s0012, Sphfalx0103s0063, Sphfalx0076s0031, Sphfalx0411s0005, Sphfalx0111s0058, Sphfalx0235s0014, Sphfalx0015s0129, Sphfalx0075s0011, Sphfalx0032s0185, Sphfalx0017s0016, Sphfalx0207s0005, Sphfalx0090s0059, Sphfalx0013s0066,
Sphfalx0014s0002, Sphfalx0177s0002, Sphfalx0031s0007, Sphfalx0014s0131, Sphfalx0006s0188, Sphfalx0020s0074, Sphfalx0147s0039, Sphfalx0489s0001, Sphfalx0056s0090, Sphfalx0045s0125, Sphfalx0171s0035, Sphfalx0032s0011, Sphfalx0040s0141, Sphfalx0001s0192, Sphfalx0001s0267, Sphfalx0025s0211, Sphfalx0027s0130, Sphfalx0023s0033, Sphfalx0069s0034, Sphfalx0131s0025, Sphfalx0124s0022, Sphfalx0015s0133, Sphfalx0043s0010, Sphfalx0074s0017, Sphfalx0000s0289,
Sphfalx0081s0011, Sphfalx0003s0072, Sphfalx0102s0021, Sphfalx0146s0013, Sphfalx0170s0037, Sphfalx0011s0125, Sphfalx0504s0001, Sphfalx0151s0023, Sphfalx0056s0089, Sphfalx0216s0022, Sphfalx0036s0025, Sphfalx0053s0118, Sphfalx0063s0096, Sphfalx0308s0006, Sphfalx0093s0014, Sphfalx0204s0028, Sphfalx0175s0011, Sphfalx0248s0017, Sphfalx0006s0092, Sphfalx0040s0012, Sphfalx0104s0013, Sphfalx0006s0048, Sphfalx0038s0156, Sphfalx0011s0096, Sphfalx0153s0016,
Sphfalx0207s0003, Sphfalx0055s0091
